# Basal transcription factors - Schistosoma mansoni
KEGG pathway smm03022
Organism: Schistosoma mansoni (Eukaryotes > Animals > other Protostomes > Flatworms)
Projected from a reference pathway through KEGG orthologs, so not all of it need apply to this organism.
Class: Genetic Information Processing > Transcription

## Genes
  Smp_080280.1: putative tfiia large subunit [K03122]
  Smp_071830: putative transcription initiation factor iia (tfiia),gamma chain [K03123]
  Smp_063650.3: putative transcription initiation factor iib [K03124]
  Smp_087520: TATA-binding protein-related [K03120]
  Smp_073680.1: putative tata-box binding protein [K03120]
  Smp_098950: TATA-box binding protein, putative [K03120]
  Smp_166840: putative transcription initiation factor tfiid [K03125; EC 2.3.1.48, 2.7.11.1]
  Smp_128960: Tata binding protein associated factor (M01 family) [K03128]
  Smp_169300: transcription initiation factor tfiid 55 kD subunit-related [K03132]
  Smp_198520: hypothetical protein [K14649]
  Smp_160940: hypothetical protein [K03130]
  Smp_015220: transcription initiation factor, putative [K03129]
  Smp_211170: alpha(1,3)fucosyltransferase,putative [K03126]
  Smp_061300: transcription initiation factor tfiid, putative [K03131]
  Smp_166980: hypothetical protein [K14535]
  Smp_134790: transcription initiation factor iid, 28 kD subunit-related [K03135]
  Smp_210960: serine/threonine kinase [K03127]
  Smp_178750: putative transcription initiation factor IIE, alpha subunit [K03136]
  Smp_079910: hypothetical protein [K03137]
  Smp_088460: putative tfiif-alpha [K03138]
  Smp_121640: transcription initiation factor iif (tfiif),beta subunit-related [K03139; EC 5.6.2.-]
  Smp_011980: hypothetical protein [K03141]
  Smp_136520: putative btf [K03142]
  Smp_082790: putative tfiih, polypeptide [K03144]
  Smp_165580: putative rad25/xp-B DNA repair helicase [K10843; EC 5.6.2.4]
  Smp_199100: DNA repair helicase rad3/xp-d, putative [K10844; EC 5.6.2.3]
  Smp_052760: putative tfiih basal transcription factor complex TTD-A subunit (General transcription factor IIH polypeptide 5) (TFB5 ortholog) [K10845]
  Smp_150040.1: putative cell division protein kinase [K02202; EC 2.7.11.22, 2.7.11.23]
  Smp_045750.1: putative cak assembly factor [K10842]
